Methylglyoxal degradation in Amphritea japonica ATCC BAA-1530

Class: Secondary metabolite metabolism. Proteins placed by automatic annotation (unreviewed entries).

Sub-pathway: (R)-lactate from methylglyoxal
Step 1 of 2: lactoylglutathione lyase (EC 4.4.1.5). Genes: AMJAP_2357 (A0A7R6PBH1), AMJAP_2839 (A0A7R6PN96)
  (R)-S-lactoylglutathione = methylglyoxal + glutathione [RHEA:19069]
Step 2 of 2: hydroxyacylglutathione hydrolase (EC 3.1.2.6). Genes: gloB (AMJAP_1468, A0A7R6PAT4)
  an S-(2-hydroxyacyl)glutathione + H2O = a 2-hydroxy carboxylate + glutathione + H(+) [RHEA:21864]
